A KEGG organism pathway
Organism: Thermanaerosceptrum fracticalcis (Prokaryotes > Bacteria > Clostridia > Thermanaerosceptrum)
Genes are placed on KEGG's reference pathway by orthology. The organism may not use every step.

[Interactions and regulation (reference wiring, genes placed by orthology)]
BR63_12630 [spo0F] activates spo0A by phosphorylation.

[Genes]
BR63_07065: phospholipase [K01114; EC 3.1.4.3]
trpE (BR63_08170): anthranilate synthase component I [K01657; EC 4.1.3.27]
BR63_08165: anthranilate/aminodeoxychorismate synthase component II [K01658; EC 4.1.3.27]
BR63_08870: ATP-binding cassette domain-containing protein [K01996]
BR63_02080: branched-chain amino acid ABC transporter permease [K01998]
BR63_06860: branched-chain amino acid ABC transporter permease [K01998]
BR63_12630: response regulator [K02490]
secA (BR63_11565): preprotein translocase subunit SecA [K03070; EC 7.4.2.8]
secE (BR63_14760): preprotein translocase subunit SecE [K03073]
secG (BR63_11385): preprotein translocase subunit SecG [K03075]
secY (BR63_14930): preprotein translocase subunit SecY [K03076]
BR63_06185: signal recognition particle protein [K03106; EC 3.6.5.4]
ftsY (BR63_06215): fused signal recognition particle receptor [K03110]
yajC (BR63_02565): preprotein translocase subunit YajC [K03210]
yidC (BR63_13480): YidC/Oxa1 family membrane protein insertase [K03217]
hfq (BR63_04585): host factor-I protein [K03666]
BR63_11780: response regulator [K07692]
spo0A (BR63_03995): two-component system, response regulator, stage 0 sporulation protein A [K07699]
BR63_00230: hypothetical protein [K07813]
BR63_00260: hypothetical protein [K07813]
BR63_15030: accessory regulator AgrB [K07813]
BR63_18160: dipeptide ABC transporter ATP-binding protein [K10823]
ribD (BR63_14210): bifunctional diaminohydroxyphosphoribosylaminopyrimidine deaminase/5-amino-6-(5-phosphoribosylamino)uracil reductase RibD [K11752; EC 3.5.4.26, 1.1.1.193]
BR63_13295: MBL fold metallo-hydrolase [K13075; EC 3.1.1.81]
BR63_18165: ATP-binding cassette domain-containing protein [K15583]
BR63_16420: S-layer homology domain-containing protein [K20276]
BR63_17030: hypothetical protein [K20487; EC 2.7.13.3]

The pathway described above: Quorum sensing - Thermanaerosceptrum fracticalcis
KEGG pathway tfr02024
Class: Cellular Processes > Cellular community - prokaryotes
